CDP-diacylglycerol biosynthesis in Candidatus Doolittlea endobia

Class: Phospholipid metabolism. Proteins placed by automatic annotation (unreviewed entries).

Sub-pathway: CDP-diacylglycerol from sn-glycerol 3-phosphate
Step 1 of 3: glycerol-3-phosphate 1-O-acyltransferase (EC 2.3.1.15). Genes: plsB (MHIR_DE00447, A0A143WSB7)
  sn-glycerol 3-phosphate + an acyl-CoA = a 1-acyl-sn-glycero-3-phosphate + CoA [RHEA:15325]
Step 2 of 3: 1-acylglycerol-3-phosphate O-acyltransferase (EC 2.3.1.51). Genes: plsC (MHIR_DE00144, A0A143WS23)
  a 1-acyl-sn-glycero-3-phosphate + an acyl-CoA = a 1,2-diacyl-sn-glycero-3-phosphate + CoA [RHEA:19709]
Step 3 of 3: phosphatidate cytidylyltransferase (EC 2.7.7.41). Genes: cdsA (MHIR_DE00696, A0A143WTA0)
  a 1,2-diacyl-sn-glycero-3-phosphate + CTP + H(+) = a CDP-1,2-diacyl-sn-glycerol + diphosphate [RHEA:16229]
